Target: A0A8I6AM21
Organism: Rattus norvegicus (translated from human by orthology)
Identifier: A0A8I6AM21

Regulation collected from pathway and interaction resources:
1. Hsp90b1 (Endoplasmin) acts on A0A8I6AM21 [CellTalkDB, Fantom5, Reactome, iTALK; PMID 32196115]
2. Irak4 acts on A0A8I6AM21 [CellTalkDB, Reactome; PMID 32196115]
3. Tlr8 inhibits A0A8I6AM21 [InnateDB, Wang; PMID 17040905]
4. Signalling regulators without a cited paper, each inhibits A0A8I6AM21: A6I2Q1 [Wang]
5. Nfkb1 induces transcription of A0A8I6AM21 [ENCODE-distal, TRRUST, DoRothEA confidence D; PMID 16423052, 20658750]
6. Rela induces transcription of A0A8I6AM21 [TRRUST, DoRothEA confidence D; PMID 16423052, 20658750]
7. E2f4 regulates transcription of A0A8I6AM21 [HTRIdb; PMID 17531812]
8. Binding partners, no direction known: Tollip [Cui2007, Wang]